L-valine biosynthesis in Microbacterium oxydans

Class: Amino-acid biosynthesis. Proteins placed by automatic annotation (unreviewed entries).

Sub-pathway: L-valine from pyruvate
Step 1 of 4: acetolactate synthase (EC 2.2.1.6). Genes: ilvH (RS83_03210, A0A0F0L4Q8), ilvB1 (RS83_03211, A0A0F0L631)
  2 pyruvate + H(+) = (2S)-2-acetolactate + CO2 [RHEA:25249]
Step 2 of 4: ketol-acid reductoisomerase (NADP(+)) (EC 1.1.1.86); ketol-acid reductoisomerase [NAD(P)(+)] (EC 1.1.1.383). Genes: ilvC (RS83_03209, A0A0F0L4P3)
  (2R)-2,3-dihydroxy-3-methylbutanoate + NADP(+) = (2S)-2-acetolactate + NADPH + H(+) [RHEA:22068]
  (2R,3R)-2,3-dihydroxy-3-methylpentanoate + NADP(+) = (S)-2-ethyl-2-hydroxy-3-oxobutanoate + NADPH + H(+) [RHEA:13493]
Step 3 of 4: dihydroxy-acid dehydratase (EC 4.2.1.9). Genes: ilvD_1 (RS83_01142, A0A0F0LEN1)
  (2R)-2,3-dihydroxy-3-methylbutanoate = 3-methyl-2-oxobutanoate + H2O [RHEA:24809]
  (2R,3R)-2,3-dihydroxy-3-methylpentanoate = (S)-3-methyl-2-oxopentanoate + H2O [RHEA:27694]
Step 3 of 4: dihydroxy-acid dehydratase (EC 4.2.1.9). Genes: ilvD_2 (RS83_03212, A0A0F0L759)
  (2R,3R)-2,3-dihydroxy-3-methylpentanoate = (S)-3-methyl-2-oxopentanoate + H2O [RHEA:27694]
  (2R)-2,3-dihydroxy-3-methylbutanoate = 3-methyl-2-oxobutanoate + H2O [RHEA:24809]
Step 4 of 4: branched-chain-amino-acid transaminase (EC 2.6.1.42). Genes: ilvE (RS83_03199, A0A0F0L4N3)
  L-isoleucine + 2-oxoglutarate = (S)-3-methyl-2-oxopentanoate + L-glutamate [RHEA:24801]
  L-valine + 2-oxoglutarate = 3-methyl-2-oxobutanoate + L-glutamate [RHEA:24813]
  L-leucine + 2-oxoglutarate = 4-methyl-2-oxopentanoate + L-glutamate [RHEA:18321]
